Organism: Lacicoccus qingdaonensis. Proteins placed by automatic annotation (unreviewed entries).

Other members. Genes: SAMN05216216_13213 (A0A1G9IC61)

Pathway: L-methionine biosynthesis via salvage pathway (amino-acid biosynthesis) in Lacicoccus qingdaonensis.
